Organism: [Clostridium] aminophilum. Proteins placed by automatic annotation (unreviewed entries).

Member: phosphatidylglycerol--prolipoprotein diacylglyceryl transferase (EC 2.5.1.145). Genes: lgt (SAMN04487771_100271, A0A1I0AKG9)
  L-cysteinyl-[prolipoprotein] + a 1,2-diacyl-sn-glycero-3-phospho-(1'-sn-glycerol) = an S-1,2-diacyl-sn-glyceryl-L-cysteinyl-[prolipoprotein] + sn-glycerol 1-phosphate + H(+) [RHEA:56712]

Pathway: lipoprotein biosynthesis (diacylglyceryl transfer) (protein modification) in [Clostridium] aminophilum.
